A KEGG organism pathway
Organism: Pogona vitticeps (central bearded dragon) (Eukaryotes > Animals > Reptiles > Squamata)
Derived from the reference map by orthology, which does not show that the pathway is active here.

Reaction sequence 1:
1. Uracil <=> 5,6-Dihydrouracil. 5,6-Dihydrouracil + NADP+ <=> Uracil + NADPH + H+ (R00978, EC 1.3.1.2). Catalysed by dihydropyrimidine dehydrogenase (NADP+): DPYD (110083089).
2. 5,6-Dihydrouracil => 3-Ureidopropionate. 5,6-Dihydrouracil + H2O <=> 3-Ureidopropionate (R02269, EC 3.5.2.2). Catalysed by dihydropyrimidinase: DPYS (110073819).
3. 3-Ureidopropionate => beta-Alanine. 3-Ureidopropionate + H2O <=> beta-Alanine + CO2 + Ammonia (R00905, EC 3.5.1.6). Catalysed by beta-ureidopropionase: UPB1 (110081956).
4. New starting compound: Thymine => (R)-5,6-Dihydrothymine. (R)-5,6-Dihydrothymine + NADP+ <=> Thymine + NADPH + H+ (R01415, EC 1.3.1.2). Catalysed by dihydropyrimidine dehydrogenase (NADP+): DPYD.
5. (R)-5,6-Dihydrothymine => (R)-3-Ureidoisobutyrate. (R)-5,6-Dihydrothymine + H2O <=> (R)-3-Ureidoisobutyrate (R03055, EC 3.5.2.2). Catalysed by dihydropyrimidinase: DPYS.
6. (R)-3-Ureidoisobutyrate => (R)-3-Amino-2-methylpropanoate. (R)-3-Ureidoisobutyrate + H2O <=> (R)-3-Amino-2-methylpropanoate + CO2 + Ammonia (R04666, EC 3.5.1.6). Catalysed by beta-ureidopropionase: UPB1.

Further reactions:
* (R)-4'-Phosphopantothenoyl-L-cysteine => Pantetheine 4'-phosphate. (R)-4'-Phosphopantothenoyl-L-cysteine <=> Pantetheine 4'-phosphate + CO2 (R03269, EC 4.1.1.36). Catalysed by phosphopantothenoylcysteine decarboxylase: PPCDC (110090525).
* Pantetheine 4'-phosphate <=> Dephospho-CoA. ATP + Pantetheine 4'-phosphate <=> Diphosphate + Dephospho-CoA (R03035, EC 2.7.7.3). Catalysed by phosphopantetheine adenylyltransferase / dephospho-CoA kinase: COASY (110074872).
* L-Valine <=> 3-Methyl-2-oxobutanoic acid. L-Valine + 2-Oxoglutarate <=> 3-Methyl-2-oxobutanoic acid + L-Glutamate (R01214, EC 2.6.1.42). Catalysed by branched-chain amino acid aminotransferase: BCAT2 (110078578), BCAT1 (110090204).
* L-Aspartate => beta-Alanine. L-Aspartate <=> beta-Alanine + CO2 (R00489, EC 4.1.1.11). Catalysed by sulfinoalanine decarboxylase / aspartate 1-decarboxylase: CSAD (110070432), GADL1 (110086843).
* Pantothenate => D-4'-Phosphopantothenate. ATP + Pantothenate <=> ADP + D-4'-Phosphopantothenate (R03018, EC 2.7.1.33). Catalysed by type II pantothenate kinase: PANK1 (110084124), PANK2 (110085980), PANK3 (110088051).
* Dephospho-CoA => CoA. ATP + Dephospho-CoA <=> ADP + CoA (R00130, EC 2.7.1.24). Catalysed by phosphopantetheine adenylyltransferase / dephospho-CoA kinase: COASY.
* 3-Aminopropanal => beta-Alanine. 3-Aminopropanal + NAD+ + H2O <=> beta-Alanine + NADH + H+ (R00904, EC 1.2.1.3). Catalysed by aldehyde dehydrogenase (NAD+): ALDH16A1 (110078504), ALDH2 (110083855), 110087384, 110087420.
* Pantetheine 4'-phosphate <=> Dephospho-CoA. Dephospho-CoA + H2O <=> Pantetheine 4'-phosphate + AMP (R03036, EC 3.6.1.9). Catalysed by ectonucleotide pyrophosphatase/phosphodiesterase family member 1/3: ENPP1 (110091419), ENPP3 (110091421).
* CoA + Apo-[acyl-carrier protein] => Acyl-carrier protein + Adenosine 3',5'-bisphosphate. CoA + Apo-[acyl-carrier protein] <=> Adenosine 3',5'-bisphosphate + Acyl-carrier protein (R01625, EC 2.7.8.-). Catalysed by 4'-phosphopantetheinyl transferase: AASDHPPT (110085227).
* Pantetheine => Pantetheine 4'-phosphate. ATP + Pantetheine <=> ADP + Pantetheine 4'-phosphate (R02971, EC 2.7.1.33). Catalysed by type II pantothenate kinase: PANK1, PANK2, PANK3.
* Pantetheine => Pantothenate. Pantetheine + H2O <=> Pantothenate + Cysteamine (R02973, EC 3.5.1.92). Catalysed by pantetheine hydrolase: 110071965, VNN1 (110071970).
* N-((R)-Pantothenoyl)-L-cysteine => (R)-4'-Phosphopantothenoyl-L-cysteine. ATP + N-((R)-Pantothenoyl)-L-cysteine <=> ADP + (R)-4'-Phosphopantothenoyl-L-cysteine (R04391, EC 2.7.1.33). Catalysed by type II pantothenate kinase: PANK1, PANK2, PANK3.

The pathway described above: Pantothenate and CoA biosynthesis - Pogona vitticeps (central bearded dragon)
KEGG pathway pvt00770
Class: Metabolism > Metabolism of cofactors and vitamins

Modules complete in this genome:
* Pyrimidine degradation, uracil => beta-alanine, thymine => 3-aminoisobutanoate (M00046)
